Organism: Hordeum vulgare
Source: MapMan bin assignment (PLAZA 5.0)

Genes assigned to this bin (1):
- Horvu_MOREX_4H01G030300

MapMan bin: RNA processing > mRNA sequestration > ribonuclease (TSN)
Identifier: 16.8.5
Parent bin: RNA processing > mRNA sequestration
